Vitamin B6 metabolism in Vibrio harveyi 1DA3
Subsystem of AGORA2 Vibrio harveyi 1DA3, a genome-scale metabolic model of Vibrio harveyi 1DA3, version 2.01. It holds 13 reactions and 13 genes.

- D-Erythrose 4-phosphate + Water + Nicotinamide adenine dinucleotide <-> 4-Phospho-D-erythronate + 2 proton + Nicotinamide adenine dinucleotide - reduced in the cytosol. Erythrose 4-phosphate dehydrogenase (EC 1.2.1.72), encoded by (Vibrio_harveyi_1DA3__.RAST.CDS.2527 or Vibrio_harveyi_1DA3__.RAST.CDS.3108 or Vibrio_harveyi_1DA3__.RAST.CDS.2528) or Vibrio_harveyi_1DA3__.RAST.CDS.4306. MetaNetX MNXR1822.
- 4-Phospho-D-erythronate + Nicotinamide adenine dinucleotide <-> proton + Nicotinamide adenine dinucleotide - reduced + 2-Oxo-3-hydroxy-4-phosphobutanoate in the cytosol. Erythronate 4-phosphate (4per) dehydrogenase (EC 1.1.1.290), encoded by Vibrio_harveyi_1DA3__.RAST.CDS.3072. MetaNetX MNXR4160.
- L-glutamate + 2-Oxo-3-hydroxy-4-phosphobutanoate <-> 2-Oxoglutarate + O-Phospho-4-hydroxy-L-threonine in the cytosol. O-Phospho-4-hydroxy-L-threonine:2-oxoglutarate aminotransferase (EC 2.6.1.52), encoded by Vibrio_harveyi_1DA3__.RAST.CDS.965. MetaNetX MNXR32039.
- Water + O-Phospho-4-hydroxy-L-threonine -> 4-Hydroxy-L-threonine + hydrogenphosphate in the cytosol. 4-Hydroxy-L-threonine synthase (EC 4.2.3.1), encoded by Vibrio_harveyi_1DA3__.RAST.CDS.5199 or Vibrio_harveyi_1DA3__.RAST.CDS.5200. MetaNetX MNXR239.
- Nicotinamide adenine dinucleotide + O-Phospho-4-hydroxy-L-threonine <-> 2-Amino-3-oxo-4-phosphonooxybutyrate + proton + Nicotinamide adenine dinucleotide - reduced in the cytosol. NAD-dependent threonine 4-phosphate dehydrogenase (EC 1.1.1.262), encoded by Vibrio_harveyi_1DA3__.RAST.CDS.3775. MetaNetX MNXR85368.
- 3-Amino-2-oxopropyl phosphate + 1-deoxy-D-xylulose 5-phosphate -> 2 Water + proton + Pyridoxine 5-phosphate + hydrogenphosphate in the cytosol. pyridoxine 5-phosphate synthase (EC 2.6.99.2), encoded by Vibrio_harveyi_1DA3__.RAST.CDS.4276. MetaNetX MNXR8716.
- O2 + Pyridoxine 5-phosphate -> Hydrogen peroxide + Pyridoxal 5-phosphate in the cytosol. Pyridoxine 5-Phosphate Oxidase (EC 1.4.3.5), encoded by Vibrio_harveyi_1DA3__.RAST.CDS.4852. MetaNetX MNXR4138.
- Nicotinamide adenine dinucleotide + Pyridoxine 5-phosphate -> proton + Nicotinamide adenine dinucleotide - reduced + Pyridoxal 5-phosphate in the cytosol. pyridoxine 5-phosphate oxidase (anaerboic (EC 1.4.3.5), no gene assigned.
- Glyceraldehyde 3-phosphate + L-glutamine + D-ribulose 5-phosphate(2-) -> L-glutamate + 3 Water + proton + hydrogenphosphate + Pyridoxal 5-phosphate in the cytosol. Pyridoxine biosynthesis glutamine amidotransferase (EC 2.4.2.-), no gene assigned. MetaNetX MNXR79873.
- ATP + Pyridoxamine -> ADP + proton + Pyridoxamine 5-phosphate in the cytosol. Pyridoxamine Kinase (EC 2.7.1.35), encoded by Vibrio_harveyi_1DA3__.RAST.CDS.4780 or Vibrio_harveyi_1DA3__.RAST.CDS.3500. Rhea 25107; KEGG R02493; MetaNetX MNXR103357.
- Water + O2 + Pyridoxamine 5-phosphate -> Hydrogen peroxide + Ammonium + Pyridoxal 5-phosphate in the cytosol. Pyridoxamine 5-Phosphate Oxidase (EC 1.4.3.5), encoded by Vibrio_harveyi_1DA3__.RAST.CDS.4852. MetaNetX MNXR84084.
- ATP + Pyridoxal -> ADP + proton + Pyridoxal 5-phosphate in the cytosol. Pyridoxal Kinase (EC 2.7.1.35), encoded by Vibrio_harveyi_1DA3__.RAST.CDS.4780 or Vibrio_harveyi_1DA3__.RAST.CDS.3500. Rhea 10227; KEGG R00174; MetaNetX MNXR103361.
- ATP + Pyridoxine -> ADP + proton + Pyridoxine 5-phosphate in the cytosol. Pyridoxine Kinase (EC 2.7.1.35), encoded by Vibrio_harveyi_1DA3__.RAST.CDS.4780 or Vibrio_harveyi_1DA3__.RAST.CDS.3500. Rhea 25111; KEGG R01909; MetaNetX MNXR103362.